Selenocysteinyl-tRNA(Sec) biosynthesis in Ideonella livida

Class: Aminoacyl-tRNA biosynthesis. Proteins placed by automatic annotation (unreviewed entries).

Sub-pathway: L-seryl-tRNA(Sec) from L-serine and tRNA(Sec)
Step 1 of 1: serine--tRNA ligase (EC 6.1.1.11). Genes: serS (G3A44_09980, A0A7C9PHZ3)
  tRNA(Sec) + L-serine + ATP = L-seryl-tRNA(Sec) + AMP + diphosphate + H(+) [RHEA:42580]
  tRNA(Ser) + L-serine + ATP = L-seryl-tRNA(Ser) + AMP + diphosphate + H(+) [RHEA:12292]
